# Glycerophospholipid metabolism - Sphingomonas sabuli
KEGG pathway ssau00564
Organism: Sphingomonas sabuli (Prokaryotes > Bacteria > Alphaproteobacteria > Sphingomonas)
Derived from the reference map by orthology, which does not show that the pathway is active here.
Only part of this genome's gene assignments is listed here.
Class: Metabolism > Lipid metabolism

[Reactions]
* sn-Glycerol 3-phosphate <=> Glycerone phosphate. sn-Glycerol 3-phosphate + NAD+ <=> Glycerone phosphate + NADH + H+ (R00842, EC 1.1.1.94). Catalysed by glycerol-3-phosphate dehydrogenase (NAD(P)+): H8M03_08510.
* sn-Glycerol 3-phosphate <=> Glycerone phosphate. sn-Glycerol 3-phosphate + NADP+ <=> Glycerone phosphate + NADPH + H+ (R00844, EC 1.1.1.94). Catalysed by glycerol-3-phosphate dehydrogenase (NAD(P)+): H8M03_08510.
* sn-Glycerol 3-phosphate => 1-Acyl-sn-glycerol 3-phosphate. Acyl phosphate + sn-Glycerol 3-phosphate <=> 1-Acyl-sn-glycerol 3-phosphate + Orthophosphate (R12241, EC 2.3.1.275). Catalysed by acyl phosphate:glycerol-3-phosphate acyltransferase: plsY (H8M03_00520).
* CDP-diacylglycerol => Phosphatidylglycerophosphate. CDP-diacylglycerol + sn-Glycerol 3-phosphate <=> CMP + Phosphatidylglycerophosphate (R01801, EC 2.7.8.5). Catalysed by CDP-diacylglycerol---glycerol-3-phosphate 3-phosphatidyltransferase: pgsA (H8M03_01065).
